Organism: Rattus norvegicus (translated from human by orthology)

Regulation collected from pathway and interaction resources:
Tp53 (Cellular tumor antigen p53) induces transcription of [this gene product] [ExTRI, NTNU.Curated, PAZAR, TRRUST, DoRothEA confidence A; PMID 17690688, 18590053]
A0A0G2JSI8 regulates transcription of [this gene product] [HTRIdb; PMID 20610535]
Binding partners, no direction known: Atxn1 [HPRD, SPIKE; PMID 16713569]

Target: Btg3
Identifier: A6JL38